A KEGG organism pathway
Organism: Pantoea alhagi (Prokaryotes > Bacteria > Enterobacteria > Pantoea)
Projected from a reference pathway through KEGG orthologs, so not all of it need apply to this organism.

Genes
lacZ (B1H58_07150): beta-D-galactosidase [K01190; EC 3.2.1.23]

This pathway is Other glycan degradation - Pantoea alhagi.
KEGG pathway palh00511
Class: Metabolism > Glycan biosynthesis and metabolism
